Organism: Halogeometricum borinquense DSM 11551. Proteins placed by automatic annotation (unreviewed entries).

Sub-pathway: biotin from 7,8-diaminononanoate
Step 1 of 2: dethiobiotin synthase (EC 6.3.3.3). Genes: bioD (Hbor_32780, E4NUT9)
  (7R,8S)-7,8-diammoniononanoate + CO2 + ATP = (4R,5S)-dethiobiotin + ADP + phosphate + 3 H(+) [RHEA:15805]
Step 2 of 2: biotin synthase (EC 2.8.1.6). Genes: bioB (Hbor_32750, E4NUT6)
  (4R,5S)-dethiobiotin + (sulfur carrier)-SH + 2 reduced [2Fe-2S]-[ferredoxin] + 2 S-adenosyl-L-methionine = (sulfur carrier)-H + biotin + 2 5'-deoxyadenosine + 2 L-methionine + 2 oxidized [2Fe-2S]-[ferredoxin] [RHEA:22060]

Not placed at a step:
Member: 8-amino-7-oxononanoate carboxylating dehydrogenase (EC 2.6.1.121). Genes: bioU (Hbor_32760, E4NUT7)
  N(6)-[(2S,3R)-2-amino-8-carboxyoctan-3-yl]-L-lysyl-[protein] + CO2 + NADP(+) + H2O = (7R,8S)-8-amino-7-(carboxyamino)nonanoate + (S)-2-amino-6-oxohexanoyl-[protein] + NADPH + 3 H(+) [RHEA:63668]
  (8S)-8-amino-7-oxononanoate + L-lysyl-[protein] + CO2 = (7R,8S)-8-amino-7-(carboxyamino)nonanoate + (S)-2-amino-6-oxohexanoyl-[protein] + 2 H(+) [RHEA:63660]
  N(6)-[(2S,3R)-2-amino-8-carboxyoctan-3-yl]-L-lysyl-[protein] + CO2 + NAD(+) + H2O = (7R,8S)-8-amino-7-(carboxyamino)nonanoate + (S)-2-amino-6-oxohexanoyl-[protein] + NADH + 3 H(+) [RHEA:63676]
  (8S)-8-amino-7-oxononanoate + L-lysyl-[protein] + NADPH + H(+) = N(6)-[(2S,3R)-2-amino-8-carboxyoctan-3-yl]-L-lysyl-[protein] + NADP(+) + H2O [RHEA:63664]
  (8S)-8-amino-7-oxononanoate + L-lysyl-[protein] + NADH + H(+) = N(6)-[(2S,3R)-2-amino-8-carboxyoctan-3-yl]-L-lysyl-[protein] + NAD(+) + H2O [RHEA:63672]

Pathway: biotin biosynthesis (cofactor biosynthesis) in Halogeometricum borinquense DSM 11551.
